223184.29 (emmamglass/ProbioticsAndWomensHealth): Steroid degradation
Organism: Kocuria marina
3 reactions and 4 genes.
The model file names no subsystems; reactions are grouped by the subsystem or pathway that their identifiers have in BiGG, VMH, KEGG or MetaCyc, so a group may be only a fragment of its pathway.
Identifiers like ccup:BKK81_32785 are KEGG genes, often of other species, which seem to stand in for this genome's matching genes.

- 1,4-Androstadiene-3,17-dione + NADH + O2 + H+ -> 9alpha-Hydroxyandrosta-1,4-diene-3,17-dione + H2O + NAD in the cytosol. Androsta-1,4-Diene-3,17-Dione,Nadh:Oxygen Oxidoreductase (9Alpha-Hydroxylating) (EC 1.14.13.142), encoded by ccup:BKK81_32785.
- 3-HSA + FMNH2 + O2 -> FMN + 3,4-Dihydroxy-9,10-secoandrosta-1,3,5(10)-triene-9,17-dione + H2O in the cytosol. 3-Hydroxy-9,10-Secoandrosta-1,3,5(10)-Triene-9,17-Dione,Fmnh2:Oxygen Oxidoreductase (EC 1.14.14.12), encoded by svt:SVTN_22010 or mph:MLP_43280.
- Cholesterol + NAD <-> Cholestenone + NADH + H+ in the cytosol. Cholesterol:Nad+ 3-Oxidoreductase (EC 1.1.1.145, 5.3.3.1), encoded by mgi:Mflv_2075.